A KEGG organism pathway
Organism: Methylomagnum ishizawai (Prokaryotes > Bacteria > other Gammaproteobacteria > Methylomagnum)
Genes are placed on KEGG's reference pathway by orthology. The organism may not use every step.

## Reactions
L-Lysine => N6-Hydroxy-L-lysine. L-Lysine + Oxygen + NADPH + H+ <=> N6-Hydroxy-L-lysine + NADP+ + H2O (R00448, EC 1.14.13.59). Catalysed by lysine N6-hydroxylase: iucD (MishRS11D_43100).
N6-Hydroxy-L-lysine => N6-Acetyl-N6-hydroxy-L-lysine. Acetyl-CoA + N6-Hydroxy-L-lysine <=> CoA + N6-Acetyl-N6-hydroxy-L-lysine (R03168, EC 2.3.1.102). Catalysed by acetyl CoA:N6-hydroxylysine acetyl transferase: iucB (MishRS11D_43110).

Name of this pathway: Biosynthesis of various other secondary metabolites - Methylomagnum ishizawai
KEGG pathway misz00997
Class: Metabolism > Biosynthesis of other secondary metabolites
